AGORA2 Acidaminococcus intestini RyC MR95: Urea cycle
Organism: Acidaminococcus intestini RyC MR95
5 reactions and 4 genes.

1. Acetylornithine deacetylase, reversible (ACODAr), EC 3.5.1.14, 3.5.1.16
   N(2)-acetyl-L-ornithine + H2O <=> Acetate + Ornithine  (cytosol)
   Genes: 568816.4.2010_8.peg

2. ornithine carbamoyltransferase (OCBT), EC 2.1.3.3
   Carbamoyl phosphate + Ornithine <=> L-citrulline + H+ + phosphate  (cytosol)
   Genes: 568816.4.2009_21.peg

3. Ornithine Decarboxylase (ORNDC), EC 4.1.1.17
   H+ + Ornithine => CO2 + Putrescine  (cytosol)
   Genes: 568816.8.peg.1010

4. N-acetyl-g-glutamyl-phosphate reductase (AGPR), EC 1.2.1.38
   2-acetamido-5-oxopentanoate + NADP+ + phosphate <=> N-acetyl-L-gamma-glutamyl phosphate(3-) + H+ + NADPH  (cytosol)
   Genes: 568816.4.2011_5.peg

5. L-Glutamate 5-Semialdehyde Dehydratase (Spontaneous) (G5SADs)
   L-Glutamate 5-semialdehyde => 1-Pyrroline-5-carboxylate + H2O + H+  (cytosol)